MapMan bin: Photosynthesis > photophosphorylation > photosystem I
Species: Brassica napus
Database: MapMan bin assignment (PLAZA 5.0)
Identifier: 1.1.4
Parent bin: Photosynthesis > photophosphorylation
Child terms with annotated genes: Photosynthesis > photophosphorylation > photosystem I > LHC-I complex (21); Photosynthesis > photophosphorylation > photosystem I > PS-I complex (65); Photosynthesis > photophosphorylation > photosystem I > assembly and maintenance (28)

Photosynthesis > photophosphorylation > photosystem I > LHC-I complex (21):
A01p30240 A03p66910 A04p01050 A06p20180 A07p22300 A07p25520 A08p06110 A08p29980 A09p16770 A09p47830 C01p38380 C03p71610 C04p27340 C04p31260 C06p22390 C06p27490 C08p06900 C08p19240 C08p30080 C08p36350 C09p20530

Photosynthesis > photophosphorylation > photosystem I > PS-I complex (65):
A07p09430, C06p07460, A08p02270, A01p37960, C09p29590, C08p11070, C05p06520, A06p23140, C09p40360, C04p42980, C07p33440, C01p48190, C04p43050, C09p02270, A09p34920, C07p14510, C08p03620, A08p19920, C02p43560, C07p56420, A06p30750, C03p90500, C09p54280, A01p09160, A09p02190,
C09p40340, A06p05400, C09p09640, A05p33360, C09p40460, A09p08510, C08p50030, C09p54260, C06p10630, C05p29330, C06p16180, C09p29530, C05p30540, C04p22670, A08p07360, A03p58400, A04p09140, A06p00060, A06p01960, A08p35240, BNapus_Darmor_BZH_scaffold_287p00040, C02p63110, C03p62290, C09p54220, A05p17350,
C05p50360, A08p00380, C06p22980, C08p09050, C03p93010, A09p65930, C01p10750, A09p36080, A06p23210, C03p76720, A08p24490, C09p40200, A08p10630, A07p00460, C09p24630

Photosynthesis > photophosphorylation > photosystem I > assembly and maintenance (28):
- C07p56430
- C04p64040
- C09p40230
- C02p45240
- A06p23190
- A06p23270
- A04p04700
- C09p29600
- A09p48180
- C07p27540
- A08p11770
- A06p47030
- C01p27450
- A03p58410
- A09p42040
- C08p30440
- BNapus_Darmor_BZH_scaffold_253p00140
- C05p21830
- BNapus_Darmor_BZH_scaffold_287p00050
- C09p29540
- A02p28510
- A04p26620
- A07p14250
- A01p22060
- C07p20970
- C04p13910
- C04p37040
- A05p10810
